Bacterial cellulose biosynthesis in Microvirga flocculans

Class: Glycan metabolism. Proteins placed by automatic annotation (unreviewed entries).

Member: cellulose synthase (UDP-forming) (EC 2.4.1.12). Genes: GGR34_000157 (A0A7W6IBP8)
  [(1->4)-beta-D-glucosyl](n) + UDP-alpha-D-glucose = [(1->4)-beta-D-glucosyl](n+1) + UDP + H(+) [RHEA:19929]
Other members. Genes: GGR34_000158 (A0A7W6IBV3)
